MapMan bin: Secondary metabolism > terpenoids > carotenoid biosynthesis > apocarotenoids > zaxinone synthase (ZAS)
Species: Lactuca sativa
Database: MapMan bin assignment (PLAZA 5.0)
Identifier: 9.1.6.3.3
Parent bin: Secondary metabolism > terpenoids > carotenoid biosynthesis > apocarotenoids

Genes assigned to this bin (3):
- Lsat_1_v5_gn_6_24381
- Lsat_1_v5_gn_3_26280
- Lsat_1_v5_gn_3_26320
